Riboflavin metabolism - Corynebacterium uterequi
KEGG pathway cut00740
Organism: Corynebacterium uterequi (Prokaryotes > Bacteria > Actinomycetota > Corynebacterium)
Projected from a reference pathway through KEGG orthologs, so not all of it need apply to this organism.
Class: Metabolism > Metabolism of cofactors and vitamins

Riboflavin biosynthesis, plants and bacteria, GTP => riboflavin/FMN/FAD (module M00125, partly present):
Step 1: GTP => 2,5-Diamino-6-(5-phospho-D-ribosylamino)pyrimidin-4(3H)-one. GTP + 4 H2O <=> Formate + 2,5-Diamino-6-(5-phospho-D-ribosylamino)pyrimidin-4(3H)-one + 2 Orthophosphate (R00425, EC 3.5.4.25). Catalysed by 3,4-dihydroxy 2-butanone 4-phosphate synthase / GTP cyclohydrolase II: ribBA (CUTER_05875).
Step 2: 2,5-Diamino-6-(5-phospho-D-ribosylamino)pyrimidin-4(3H)-one => 5-Amino-6-(5'-phosphoribosylamino)uracil. 2,5-Diamino-6-(5-phospho-D-ribosylamino)pyrimidin-4(3H)-one + H2O <=> 5-Amino-6-(5'-phosphoribosylamino)uracil + Ammonia (R03459, EC 3.5.4.26). Catalysed by diaminohydroxyphosphoribosylaminopyrimidine deaminase / 5-amino-6-(5-phosphoribosylamino)uracil reductase: ribD (CUTER_05885).
Step 3: 5-Amino-6-(5'-phosphoribosylamino)uracil => 5-Amino-6-(5'-phospho-D-ribitylamino)uracil. 5-Amino-6-(5'-phospho-D-ribitylamino)uracil + NADP+ <=> 5-Amino-6-(5'-phosphoribosylamino)uracil + NADPH + H+ (R03458, EC 1.1.1.193). Catalysed by diaminohydroxyphosphoribosylaminopyrimidine deaminase / 5-amino-6-(5-phosphoribosylamino)uracil reductase: ribD.
Step 4: 5-Amino-6-(5'-phospho-D-ribitylamino)uracil => 5-Amino-6-(1-D-ribitylamino)uracil. Reaction R07280. No gene is listed for this step.
Step 5: New starting compound: D-Ribulose 5-phosphate => L-3,4-Dihydroxybutan-2-one 4-phosphate. D-Ribulose 5-phosphate <=> L-3,4-Dihydroxybutan-2-one 4-phosphate + Formate (R07281, EC 4.1.99.12). Catalysed by 3,4-dihydroxy 2-butanone 4-phosphate synthase / GTP cyclohydrolase II: ribBA.
Step 6: 5-Amino-6-(1-D-ribitylamino)uracil + L-3,4-Dihydroxybutan-2-one 4-phosphate => 6,7-Dimethyl-8-(D-ribityl)lumazine. 5-Amino-6-(1-D-ribitylamino)uracil + L-3,4-Dihydroxybutan-2-one 4-phosphate <=> 6,7-Dimethyl-8-(D-ribityl)lumazine + 2 H2O + Orthophosphate (R04457, EC 2.5.1.78). Catalysed by 6,7-dimethyl-8-ribityllumazine synthase: ribH (CUTER_05870).
Step 7: 6,7-Dimethyl-8-(D-ribityl)lumazine => Riboflavin. 2 6,7-Dimethyl-8-(D-ribityl)lumazine <=> Riboflavin + 5-Amino-6-(1-D-ribitylamino)uracil (R00066, EC 2.5.1.9). Catalysed by riboflavin synthase: ribE (CUTER_05880).
Step 8: Riboflavin => FMN. ATP + Riboflavin <=> ADP + FMN (R00549, EC 2.7.1.26). Catalysed by riboflavin kinase / FMN adenylyltransferase: ribF (CUTER_06670).
Step 9: FMN => FAD. ATP + FMN <=> Diphosphate + FAD (R00161, EC 2.7.7.2). Catalysed by riboflavin kinase / FMN adenylyltransferase: ribF.

Further reactions:
FMN => Reduced FMN. Reduced FMN + NADP+ <=> FMN + NADPH + H+ (R05706, EC 1.5.1.38). Catalysed by FMN reductase: CUTER_06120.

Compounds on the reference map, across all species:
FAD; GTP; FMN; D-Ribulose 5-phosphate; Dimethylallyl diphosphate; Riboflavin; Ribitol; Reduced riboflavin; 5-Amino-6-(5'-phosphoribosylamino)uracil; 2,5-Diamino-6-(5-phospho-D-ribosylamino)pyrimidin-4(3H)-one; FADH2; Prenol; Lumichrome; Reduced FMN; Dimethylbenzimidazole; 6,7-Dimethyl-8-(D-ribityl)lumazine; 5-Amino-6-(5'-phospho-D-ribitylamino)uracil; 5-Amino-6-(1-D-ribitylamino)uracil; 7-Hydroxy-6-methyl-8-ribityllumazine; L-3,4-Dihydroxybutan-2-one 4-phosphate; 2-Amino-5-formylamino-6-(5-phospho-D-ribosylamino)pyrimidin-4(3H)-one; 2,5-Diamino-6-(5-phospho-D-ribitylamino)pyrimidin-4(3H)-one; Dimethylallyl phosphate; Prenylated FMNH2

Related pathways:
Pentose phosphate pathway; Pentose and glucuronate interconversions; Purine metabolism; Porphyrin metabolism; Terpenoid backbone biosynthesis
